# Riboflavin metabolism - Trichophyton verrucosum
KEGG pathway tve00740
Organism: Trichophyton verrucosum (Eukaryotes > Fungi > Ascomycetes > Eurotiomycetes)
Genes are placed on KEGG's reference pathway by orthology. The organism may not use every step.
Class: Metabolism > Metabolism of cofactors and vitamins

[Riboflavin biosynthesis, fungi, GTP => riboflavin/FMN/FAD (module M00911, partly present)]
(1) GTP => 2,5-Diamino-6-(5-phospho-D-ribosylamino)pyrimidin-4(3H)-one. GTP + 4 H2O <=> Formate + 2,5-Diamino-6-(5-phospho-D-ribosylamino)pyrimidin-4(3H)-one + 2 Orthophosphate (R00425, EC 3.5.4.25). Catalysed by GTP cyclohydrolase II: TRV_07230.
(2) 2,5-Diamino-6-(5-phospho-D-ribosylamino)pyrimidin-4(3H)-one => 2,5-Diamino-6-(5-phospho-D-ribitylamino)pyrimidin-4(3H)-one. 2,5-Diamino-6-(5-phospho-D-ribosylamino)pyrimidin-4(3H)-one + NADH + H+ <=> 2,5-Diamino-6-(5-phospho-D-ribitylamino)pyrimidin-4(3H)-one + NAD+ (R09375, EC 1.1.1.302). Catalysed by 2,5-diamino-6-(ribosylamino)-4(3H)-pyrimidinone 5'-phosphate reductase: TRV_01178. Alternatively: 2,5-Diamino-6-(5-phospho-D-ribosylamino)pyrimidin-4(3H)-one + NADPH + H+ <=> 2,5-Diamino-6-(5-phospho-D-ribitylamino)pyrimidin-4(3H)-one + NADP+ (R09376, EC 1.1.1.302). Catalysed by 2,5-diamino-6-(ribosylamino)-4(3H)-pyrimidinone 5'-phosphate reductase: TRV_01178.
(3) 2,5-Diamino-6-(5-phospho-D-ribitylamino)pyrimidin-4(3H)-one => 5-Amino-6-(5'-phospho-D-ribitylamino)uracil. Reaction R09377. No gene is listed for this step.
(4) 5-Amino-6-(5'-phospho-D-ribitylamino)uracil => 5-Amino-6-(1-D-ribitylamino)uracil. Reaction R07280. No gene is listed for this step.
(5) New starting compound: D-Ribulose 5-phosphate => L-3,4-Dihydroxybutan-2-one 4-phosphate. D-Ribulose 5-phosphate <=> L-3,4-Dihydroxybutan-2-one 4-phosphate + Formate (R07281, EC 4.1.99.12). Catalysed by 3,4-dihydroxy 2-butanone 4-phosphate synthase: TRV_03989.
(6) 5-Amino-6-(1-D-ribitylamino)uracil + L-3,4-Dihydroxybutan-2-one 4-phosphate => 6,7-Dimethyl-8-(D-ribityl)lumazine. 5-Amino-6-(1-D-ribitylamino)uracil + L-3,4-Dihydroxybutan-2-one 4-phosphate <=> 6,7-Dimethyl-8-(D-ribityl)lumazine + 2 H2O + Orthophosphate (R04457, EC 2.5.1.78). Catalysed by 6,7-dimethyl-8-ribityllumazine synthase: TRV_06466.
(7) 6,7-Dimethyl-8-(D-ribityl)lumazine => Riboflavin. 2 6,7-Dimethyl-8-(D-ribityl)lumazine <=> Riboflavin + 5-Amino-6-(1-D-ribitylamino)uracil (R00066, EC 2.5.1.9). Catalysed by riboflavin synthase: TRV_03844.
(8) Riboflavin => FMN. ATP + Riboflavin <=> ADP + FMN (R00549, EC 2.7.1.26). Catalysed by riboflavin kinase: TRV_01443.
(9) FMN => FAD. ATP + FMN <=> Diphosphate + FAD (R00161, EC 2.7.7.2). Catalysed by FAD synthetase: TRV_01407.

[Further reactions]
FMN => Riboflavin. FMN + H2O <=> Riboflavin + Orthophosphate (R00548, EC 3.1.3.2). Catalysed by acid phosphatase: TRV_00418; low molecular weight phosphotyrosine protein phosphatase: TRV_07347.
